Organism: Lotus japonicus
Source: MapMan bin assignment (PLAZA 5.0)

Genes assigned to this bin (1):
- Lj1g0002951

MapMan bin: Coenzyme metabolism > coenzyme A biosynthesis > phosphopantothenoylcysteine synthetase
Identifier: 7.4.3
Parent bin: Coenzyme metabolism > coenzyme A biosynthesis
